Organism: Lonicera japonica
Source: MapMan bin assignment (PLAZA 5.0)

Component LUX (2):
Lj2P1068T26, Lj1P147T66

Component ELF3 (1):
Lj8A559T41

MapMan bin: Multi-process regulation > circadian clock system > evening element regulation > Evening Complex (EC)
Identifier: 27.1.6.3
Parent bin: Multi-process regulation > circadian clock system > evening element regulation
Child terms with annotated genes: Multi-process regulation > circadian clock system > evening element regulation > Evening Complex (EC) > component LUX (2); Multi-process regulation > circadian clock system > evening element regulation > Evening Complex (EC) > component ELF3 (1)
